MapMan bin: Protein biosynthesis > ribosome biogenesis > large ribosomal subunit (LSU) > LSU processome > 60S ribosomal subunit cytoplasmic maturation > elongation-factor-like regulatory GTPase (Efl1)
Species: Marchantia polymorpha
Database: MapMan bin assignment (PLAZA 5.0)
Identifier: 17.1.2.2.3.4
Parent bin: Protein biosynthesis > ribosome biogenesis > large ribosomal subunit (LSU) > LSU processome > 60S ribosomal subunit cytoplasmic maturation

Genes assigned to this bin (1):
- Mapoly0095s0055
